MapMan bin: Protein modification > cysteine disulfide formation > chloroplast
Species: Utricularia gibba
Database: MapMan bin assignment (PLAZA 5.0)
Identifier: 18.12.2
Parent bin: Protein modification > cysteine disulfide formation
Child terms with annotated genes: Protein modification > cysteine disulfide formation > chloroplast > thiol-disulfide oxidoreductase (LTO1) (2); Protein modification > cysteine disulfide formation > chloroplast > protein disulfide isomerase (LQY1) (1); Protein modification > cysteine disulfide formation > chloroplast > protein disulfide isomerase (SCO2/CYO1) (1)

Protein modification > cysteine disulfide formation > chloroplast > thiol-disulfide oxidoreductase (LTO1) (2):
unitig_88.g27769, unitig_88.g27770

Protein modification > cysteine disulfide formation > chloroplast > protein disulfide isomerase (LQY1) (1):
- unitig_46.g17964

Protein modification > cysteine disulfide formation > chloroplast > protein disulfide isomerase (SCO2/CYO1) (1):
- unitig_26.g10239
